Cobalamine/B12 biosynthesis in gamma proteobacterium SS-5

Genome GCA_009497875.2 (Gammaproteobacteria); 3 of 24 orthologous groups present.

- CysG, Uroporphyrinogen-III C-methyltransferase (COG0007; EC 2.1.1.107): D5125_01820 (QFY88314.1, 263 aa), D5125_13395 (QFY90396.1, 483 aa)
  uroporphyrinogen III + 2 S-adenosyl-L-methionine = precorrin-2 + 2 S-adenosyl-L-homocysteine + H(+)
- CobB, Cobyrinic acid a,c-diamide synthase (COG1797; EC 6.3.5.9;EC6.3.5.11): D5125_09915 (QFY89778.1, 460 aa)
  hydrogenobyrinate + 2 L-glutamine + 2 ATP + 2 H2O = hydrogenobyrinate a,c-diamide + 2 L-glutamate + 2 ADP + 2 phosphate + 2 H(+); cob(II)yrinate + 2 L-glutamine + 2 ATP + 2 H2O = cob(II)yrinate a,c diamide + 2 L-glutamate + 2 ADP + 2 phosphate + 2 H(+)
- SirB, Sirohydrochlorin ferrochelatase (COG2138; EC 4.99.1.3): D5125_09025 (QFY89615.1, 124 aa)
  (1) Co-sirohydrochlorin + 2 H(+) = sirohydrochlorin + Co(2+). (2) Co-precorrin-2 + 3 H(+) = precorrin-2 + Co(2+)
Not found in this genome: CobF (COG2243), CobJ (COG1010), CobM (COG2875), CobK (COG2099), CobL (COG2241), CobL (COG2242), CobH (COG2082), CobN (COG1429), CobT2 (COG4547), BtuR (COG2109), PduO (COG2096), CobQ (COG1492), CbiB (COG1270), CobY (COG2266), CobU (COG2087), CobS (COG0368), CbiK (COG4822), CbiG (COG2073), CbiD (COG1903), CobT (COG2038), CbiZ (COG1865)
